# Polynucleobacter paneuropaeus AP-Inari4-40-G4

Carbohydrate-active enzymes of this genome, by CAZy family (locus or protein name [GenBank protein]).
Taxonomy ID: 2527775
Lineage: cellular organisms; Bacteria; Pseudomonadati; Pseudomonadota; Betaproteobacteria; Burkholderiales; Burkholderiaceae; Polynucleobacter
Glycoside Hydrolases (GH) in 9 proteins; GlycosylTransferases (GT) in 28 proteins; Carbohydrate Esterases (CE) in 1 proteins; Carbohydrate-Binding Modules (CBM) in 2 proteins

GH3
  G6658_06210 (NagZ) [QWD48829.1]
GH23
  G6658_05300 [QWD49365.1]
  G6658_01875 [QWD48064.1]
  G6658_08225 [QWD49404.1]
GH33
  G6658_06025 [QWD48794.1]
GH73
  G6658_03945 (FlgJ) [QWD48436.1]
GH102
  G6658_00810 [QWD47884.1]
GH103
  G6658_06450 [QWD48875.1]
GT2
  G6658_02200 [QWD48123.1]
  G6658_01635 [QWD48026.1]
  G6658_01600 [QWD48019.1]
  G6658_01615 (fragment) [QWD48022.1]
  G6658_06105 [QWD48810.1]
  G6658_01315 [QWD47971.1]
  G6658_02195 [QWD48122.1]
GT4
  G6658_01680 [QWD48035.1]
  G6658_01630 [QWD48025.1]
  G6658_05155 [QWD48646.1]
GT9
  G6658_07415 (WaaF) [QWD49048.1]
  G6658_03075 [QWD49325.1]
  G6658_01350 (WaaC) [QWD47976.1]
  G6658_02190 [QWD48121.1]
  G6658_01675 [QWD48034.1]
GT11
  G6658_01620 (fragment) [QWD48023.1]
GT17
  G6658_01320 (fragment) [QWD47972.1]
GT19
  G6658_02960 (LpxB) [QWD48259.1]
GT28
  G6658_00895 (MurG) [QWD49283.1]
GT30
  G6658_07300 [QWD49026.1]
GT51
  G6658_01155 (MtgA) [QWD49288.1]
  G6658_00495 [QWD47826.1]
GT83
  G6658_06095 [QWD48808.1]
GT104
  G6658_06200 (EarP) [QWD48827.1]
GT111
  G6658_03870 [QWD48421.1]
GT119
  G6658_00890 (FtsW) [QWD47897.1]
  G6658_08355 (RodA) [QWD49218.1]
GTnc
  G6658_01295 [QWD47967.1]
CE11
  G6658_00930 [QWD49284.1]
CBM5+CBM5+CBM5+GH18
  G6658_06825 [QWD48941.1]
CBM50
  G6658_03430 [QWD48346.1]